A KEGG organism pathway
Organism: Chiloscyllium punctatum (brownbanded bambooshark) (Eukaryotes > Animals > other Vertebrates > Cartilaginous fishes)
The steps and any description are KEGG's general ones. This genome's genes are matched to them by orthology.

Interactions and regulation (reference wiring, genes placed by orthology)
  Key: -> activation, -| inhibition, => induced expression, =| repressed expression, --- binding, -+- dissociation, ..> indirect effect, -/- lost interaction, ... state change.
  sec13/sec31a/sec31b --- sec23a/140483082 [SEC23]; sar1b/140484741 [SAR1]
  preb -> sar1b/140484741 [SAR1]
  ero1a -> p4hb group (p4hb, pdia4, pdia6, txndc5, 140454431 [PDIA6], 140488145 [ERP29])
  svip -| ubxn1/ubxn4/ubxn6; nploc4
  svip --- vcp
  ubxn1/ubxn4/ubxn6 --- vcp
  nploc4 --- vcp; ufd1l
  eif2ak3 -> 140476460 [EIF2S1] (phosphorylation)
  eif2ak3 -> nfe2l2a
  140476460 [EIF2S1] -> 140489259 [ATF4]
  wfs1b -| atf6/140455302 [ATF6B]
  ern1/ern2 -> xbp1
  map3k5/140453677 [MAP3K5] -> map2k7
  map2k7 -> mapk8a/mapk10/140492082 [JNK]
  140480360 [BCL2] -| 140467176 [BAK]
  140467176 [BAK] -> 140482876 [CAPN2]

Genes
  ost4 (140485737): dolichyl-diphosphooligosaccharide---protein glycosyltransferase subunit 4 [K00730]
  mogs (140481899): mannosyl-oligosaccharide glucosidase [K01228; EC 3.2.1.106]
  140453473: mannosyl-oligosaccharide alpha-1,2-mannosidase [K01230; EC 3.2.1.113]
  man1a1 (140461342): mannosyl-oligosaccharide alpha-1,2-mannosidase [K01230; EC 3.2.1.113]
  man1a2 (140486293): mannosyl-oligosaccharide alpha-1,2-mannosidase [K01230; EC 3.2.1.113]
  140480360: apoptosis regulator Bcl-2 [K02161]
  140485612: S-phase kinase-associated protein 1 [K03094]
  skp1 (140492020): S-phase kinase-associated protein 1 [K03094]
  140476460: translation initiation factor 2 subunit 1 [K03237]
  140470518: heat shock 70 kDa protein-like [K03283]
  140480593: cullin 1 [K03347]
  140482876: calpain-2 [K03853; EC 3.4.22.53]
  rbx1 (140489221): E3 ubiquitin-protein ligase RBX1 [K03868; EC 2.3.2.32]
  140473490: heat shock protein HSP 90-beta [K04079]
  140489259: cyclic AMP-dependent transcription factor ATF-4 [K04374]
  140453677: mitogen-activated protein kinase kinase kinase 5 [K04426; EC 2.7.11.25]
  map3k5 (140459840): mitogen-activated protein kinase kinase kinase 5 [K04426; EC 2.7.11.25]
  map2k7 (140467940): mitogen-activated protein kinase kinase 7 [K04431; EC 2.7.12.2]
  mapk8a (140484633): mitogen-activated protein kinase 8/9/10 (c-Jun N-terminal kinase) [K04440; EC 2.7.11.24]
  140492082: mitogen-activated protein kinase 8/9/10 (c-Jun N-terminal kinase) [K04440; EC 2.7.11.24]
  mapk10 (140496242): mitogen-activated protein kinase 8/9/10 (c-Jun N-terminal kinase) [K04440; EC 2.7.11.24]
  ubqln4 (140453891): ubiquilin [K04523]
  140486434: ubiquilin [K04523]
  ube2j2 (140487060): ubiquitin-conjugating enzyme E2 J2 [K04554; EC 2.3.2.23]
  ube2g2 (140481887): ubiquitin-conjugating enzyme E2 G2 [K04555; EC 2.3.2.23]
  prkn (140483172): parkin [K04556; EC 2.3.2.31]
  ssr4 (140469269): translocon-associated protein subunit delta [K04571]
  140457144: mannosyl-oligosaccharide alpha-1,3-glucosidase [K05546; EC 3.2.1.207]
  nfe2l2a (140482131): nuclear factor erythroid 2-related factor 2 [K05638]
  stt3b (140464978): dolichyl-diphosphooligosaccharide---protein glycosyltransferase [K07151; EC 2.4.99.18]
  stt3a (140494099): dolichyl-diphosphooligosaccharide---protein glycosyltransferase [K07151; EC 2.4.99.18]
  sec61g (140480596): protein transport protein SEC61 subunit gamma and related proteins [K07342]
  mbtps2 (140486058): S2P endopeptidase [K07765; EC 3.4.24.85]
  140484741: GTP-binding protein SAR1 [K07953; EC 3.6.5.-]
  sar1b (140492026): GTP-binding protein SAR1 [K07953; EC 3.6.5.-]
  pdia3 (140468887): protein disulfide-isomerase A3 [K08056; EC 5.3.4.1]
  mbtps1 (140453222): membrane-bound transcription factor site-1 protease [K08653; EC 3.4.21.112]
  ern1 (140464137): serine/threonine-protein kinase/endoribonuclease IRE1 [K08852; EC 2.7.11.1, 3.1.26.-]
  ern2 (140464269): serine/threonine-protein kinase/endoribonuclease IRE1 [K08852; EC 2.7.11.1, 3.1.26.-]
  eif2ak3 (140481186): eukaryotic translation initiation factor 2-alpha kinase 3 [K08860; EC 2.7.11.1]
  xbp1 (140487890): X box-binding protein 1 [K09027]
  140455302: cyclic AMP-dependent transcription factor ATF-6 beta [K09049]
  atf6 (140479612): cyclic AMP-dependent transcription factor ATF-6 alpha [K09054]
  sec61b (140480563): protein transport protein SEC61 subunit beta [K09481]
  hyou1 (140494245): hypoxia up-regulated 1 [K09486]
  hsp90b1 (140457970): heat shock protein 90kDa beta [K09487]
  hspa5 (140469310): endoplasmic reticulum chaperone BiP [K09490; EC 5.6.1.10]
  140488712: DnaJ homolog subfamily A member 1 [K09502]
  dnaja2a (140496468): DnaJ homolog subfamily A member 2 [K09503]
  140468157: DnaJ homolog subfamily B member 1 [K09507]
  dnajb2 (140482459): DnaJ homolog subfamily B member 2 [K09508]
  dnajb11 (140482026): DnaJ homolog subfamily B member 11 [K09517]
  dnajb12a (140484733): DnaJ homolog subfamily B member 12 [K09518]
  dnajc1 (140480701): DnaJ homolog subfamily C member 1 [K09521]
  dnajc3a (140481529): DnaJ homolog subfamily C member 3 [K09523]
  140453287: DnaJ homolog subfamily C member 5 [K09525]
  140463045: DnaJ homolog subfamily C member 5 [K09525]
  dnajc5ga (140463532): DnaJ homolog subfamily C member 5 [K09525]
  dnajc5b (140477500): DnaJ homolog subfamily C member 5 [K09525]
  dnajc10 (140482103): DnaJ homolog subfamily C member 10 [K09530; EC 1.8.4.-]
  sec63 (140458215): translocation protein SEC63 [K09540]
  cryaa (140486537): crystallin, alpha A [K09541]
  cryabb (140494164): crystallin, alpha B [K09542]
  bag1 (140480544): BCL2-associated athanogene 1 [K09555]
  bag2 (140463928): BCL2-associated athanogene 2 [K09556]
  stub1 (140464673): STIP1 homology and U-box containing protein 1 [K09561; EC 2.3.2.27]
  hspbp1 (140489297): hsp70-interacting protein [K09562]
  p4hb (140464101): protein disulfide-isomerase A1 [K09580; EC 5.3.4.1]
  pdia4 (140480590): protein disulfide-isomerase A4 [K09582; EC 5.3.4.1]
  pdia6 (140453461): protein disulfide-isomerase A6 [K09584; EC 5.3.4.1]
  140454431: protein disulfide-isomerase A6 [K09584; EC 5.3.4.1]
  140488145: endoplasmic reticulum protein 29 [K09586]
  140458439: lectin, mannose-binding 1 [K10080]
  lman1 (140479618): lectin, mannose-binding 1 [K10080]
  lman2 (140492211): lectin, mannose-binding 2 [K10082]
  edem1 (140483872): ER degradation enhancer, mannosidase alpha-like 1 [K10084]
  edem2 (140462882): ER degradation enhancer, mannosidase alpha-like 2 [K10085]
  140469222: ER degradation enhancer, mannosidase alpha-like 3 [K10086]
  edem3 (140479681): ER degradation enhancer, mannosidase alpha-like 3 [K10086]
  os9 (140471078): protein OS-9 [K10088]
  140487256: F-box protein 2 [K10099]
  ube2g1b (140487990): ubiquitin-conjugating enzyme E2 G1 [K10575; EC 2.3.2.23]
  ube2g1a (140491315): ubiquitin-conjugating enzyme E2 G1 [K10575; EC 2.3.2.23]
  ube2j1 (140459033): ubiquitin-conjugating enzyme E2 J1 [K10578; EC 2.3.2.23]
  ube4b (140486922): ubiquitin conjugation factor E4 B [K10597; EC 2.3.2.27]
  syvn1 (140457109): E3 ubiquitin-protein ligase synoviolin [K10601; EC 2.3.2.27]
  amfra (140453189): E3 ubiquitin-protein ligase AMFR [K10636; EC 2.3.2.36]
  marchf6 (140464965): E3 ubiquitin-protein ligase MARCH6 [K10661; EC 2.3.2.27]
  rnf185 (140487783): E3 ubiquitin-protein ligase RNF5/185 [K10666; EC 2.3.2.27]
  ero1a (140476313): ERO1-like protein alpha [K10950; EC 1.8.4.-]
  derl1 (140477295): Derlin-1 [K11519]
  uggt1 (140479070): UDP-glucose:glycoprotein glucosyltransferase [K11718; EC 2.4.1.-]
  uggt2 (140481531): UDP-glucose:glycoprotein glucosyltransferase [K11718; EC 2.4.1.-]
  atxn3 (140476166): ataxin-3 [K11863; EC 3.4.22.-]
  sec62 (140478763): translocation protein SEC62 [K12275]
  rpn1 (140483571): dolichyl-diphosphooligosaccharide---protein glycosyltransferase subunit 1 (ribophorin I) [K12666]
  rpn2 (140462938): dolichyl-diphosphooligosaccharide---protein glycosyltransferase subunit 2 (ribophorin II) [K12667]
  dad1 (140477491): dolichyl-diphosphooligosaccharide---protein glycosyltransferase subunit DAD1/OST2 [K12668]
  ddost (140487082): dolichyl-diphosphooligosaccharide---protein glycosyltransferase subunit DDOST/WBP1 [K12670]
  ssr1 (140464865): translocon-associated protein subunit alpha [K13249]
  ssr2 (140454018): translocon-associated protein subunit beta [K13250]
  vcp (140478452): transitional endoplasmic reticulum ATPase [K13525]
  yod1 (140467341): ubiquitin thioesterase OTU1 [K13719; EC 3.1.2.-]
  txndc5 (140477249): thioredoxin domain-containing protein 5 [K13984; EC 5.3.4.1]
  140487774: Derlin-2/3 [K13989]
  derl2 (140491286): Derlin-2/3 [K13989]
  ckap4 (140466820): cytoskeleton-associated protein 4 [K13999]
  140483188: ribosome-binding protein 1 [K14000]
  sil1 (140492239): nucleotide exchange factor SIL1 [K14001]
  preb (140482663): prolactin regulatory element-binding protein [K14003]
  sec13 (140483894): protein transport protein SEC13 [K14004]
  sec31a (140458251): protein transport protein SEC31 [K14005]
  sec31b (140484603): protein transport protein SEC31 [K14005]
  sec23a (140476393): protein transport protein SEC23 [K14006]
  140483082: protein transport protein SEC23 [K14006]
  erlec1 (140483027): endoplasmic reticulum lectin 1 [K14008]
  140462904: translocating chain-associated membrane protein 1 [K14010]
  tram1 (140477472): translocating chain-associated membrane protein 1 [K14010]
  ubxn6 (140494551): UBX domain-containing protein 6 [K14011]
  svip (140493823): small VCP/p97-interacting protein [K14014]
  nploc4 (140464009): nuclear protein localization protein 4 [K14015]
  ufd1l (140487833): ubiquitin fusion degradation protein 1 [K14016]
  plaa (140491933): phospholipase A-2-activating protein [K14018]
  wfs1b (140485659): wolfamin [K14020]
  140467176: bcl-2 homologous antagonist/killer-like [K14021]
  selenos (140468851): selenoprotein S [K14025]
  sel1l (140476138): SEL1 protein [K14026]
  140483403: SEL1 protein [K14026]
  herpud1 (140453100): homocysteine-responsive endoplasmic reticulum-resident ubiquitin-like domain member 1 protein [K14027]
  tusc3 (140476955): dolichyl-diphosphooligosaccharide---protein glycosyltransferase subunit MAGT1/TUSC3 [K19478]
  140495999: dolichyl-diphosphooligosaccharide---protein glycosyltransferase subunit MAGT1/TUSC3 [K19478]
  man1b1b (140469208): endoplasmic reticulum Man9GlcNAc2 1,2-alpha-mannosidase [K23741; EC 3.2.1.209]
  ubxn1 (140457117): UBX domain-containing protein 1/4 [K24348]
  ubxn4 (140482352): UBX domain-containing protein 1/4 [K24348]
  ostc (140459670): oligosaccharyltransferase complex subunit OSTC [K26501]
  tmem258 (140493571): transmembrane protein 258 [K26502]
  krtcap2 (140493225): dolichyl-diphosphooligosaccharide--protein glycosyltransferase subunit KCP2 [K28202]

This pathway is Protein processing in endoplasmic reticulum - Chiloscyllium punctatum (brownbanded bambooshark).
KEGG pathway cpun04141
Class: Genetic Information Processing > Folding, sorting and degradation
